Arginine biosynthesis in Woronichinia naegeliana WA131

Genome GCA_025370055.1 (Cyanobacteriota); 10 of 12 orthologous groups present.

- ArgA, N-acetylglutamate synthase (COG1246; EC 2.3.1.1): KA717_30425 (UXE59965.1, 160 aa)
- ArgJ, Glutamate N-acetyltransferase (ornithine transacetylase) (COG1364; EC 2.3.1.1;EC 2.3.1.35): KA717_21095 (UXE58549.1, 413 aa)
- ArgB, N-acetylglutamate kinase (COG0548; EC 2.7.2.8): KA717_30880 (UXE60036.1, 297 aa)
- ArgC, N-acetyl-gamma-glutamylphosphate reductase (COG0002; EC 1.2.1.38): KA717_07915 (UXE62655.1, 351 aa)
- ArgD, Acetylornithine aminotransferase (COG4992; EC 2.6.1.11;EC 2.6.1.17): KA717_02960 (UXE61905.1, 429 aa)
- CarA, Carbamoylphosphate synthase small subunit (COG0505; EC 6.3.5.5): KA717_29320 (UXE59799.1, 385 aa)
- CarB, Carbamoylphosphate synthase large subunit (COG0458; EC 6.3.5.5): KA717_11730 (UXE63259.1, 1080 aa)
- ArgF, Ornithine carbamoyltransferase (COG0078; EC 2.1.3.3): KA717_25830 (UXE59270.1, 308 aa)
- ArgG, Argininosuccinate synthase (COG0137; EC 6.3.4.5): KA717_20165 (UXE58398.1, 401 aa)
- ArgH, Argininosuccinate lyase (COG0165; EC 4.3.2.1): KA717_40055 (UXE61454.1, 462 aa)
Not found in this genome: ArgD (COG0160), ArgE (COG0624)
